# Tp57577_TGAC_v2_gene38396 targets (part 2 of 2)

Organism: Trifolium pratense
Source: PlantRegMap
Method: promoter scan with the factor's binding motif, no further support

Genes with the motif in their promoter, continued:
Tp57577_TGAC_v2_gene34311, Tp57577_TGAC_v2_gene38407, Tp57577_TGAC_v2_gene38782, Tp57577_TGAC_v2_gene24159, Tp57577_TGAC_v2_gene40804, Tp57577_TGAC_v2_gene39101, Tp57577_TGAC_v2_gene34860, Tp57577_TGAC_v2_gene6779, Tp57577_TGAC_v2_gene3877, Tp57577_TGAC_v2_gene33297, Tp57577_TGAC_v2_gene39696, Tp57577_TGAC_v2_gene21190, Tp57577_TGAC_v2_gene14702, Tp57577_TGAC_v2_gene7831, Tp57577_TGAC_v2_gene14202, Tp57577_TGAC_v2_gene5612, Tp57577_TGAC_v2_gene15014, Tp57577_TGAC_v2_gene36468, Tp57577_TGAC_v2_gene11737, Tp57577_TGAC_v2_gene9098, Tp57577_TGAC_v2_gene20430, Tp57577_TGAC_v2_gene13541, Tp57577_TGAC_v2_gene18333, Tp57577_TGAC_v2_gene7215, Tp57577_TGAC_v2_gene12364,
Tp57577_TGAC_v2_gene18105, Tp57577_TGAC_v2_gene21243, Tp57577_TGAC_v2_gene36285, Tp57577_TGAC_v2_gene1651, Tp57577_TGAC_v2_gene31451, Tp57577_TGAC_v2_gene14489, Tp57577_TGAC_v2_gene39701, Tp57577_TGAC_v2_gene33710, Tp57577_TGAC_v2_gene7035, Tp57577_TGAC_v2_gene2778, Tp57577_TGAC_v2_gene40818, Tp57577_TGAC_v2_gene38756, Tp57577_TGAC_v2_gene980, Tp57577_TGAC_v2_gene39665, Tp57577_TGAC_v2_gene9531, Tp57577_TGAC_v2_gene30074, Tp57577_TGAC_v2_gene11475, Tp57577_TGAC_v2_gene29776, Tp57577_TGAC_v2_gene11130, Tp57577_TGAC_v2_gene22166, Tp57577_TGAC_v2_gene15580, Tp57577_TGAC_v2_gene1216, Tp57577_TGAC_v2_gene20155, Tp57577_TGAC_v2_gene11771, Tp57577_TGAC_v2_gene28,
Tp57577_TGAC_v2_gene7122, Tp57577_TGAC_v2_gene29292, Tp57577_TGAC_v2_gene36678, Tp57577_TGAC_v2_gene28130, Tp57577_TGAC_v2_gene9554, Tp57577_TGAC_v2_gene38085, Tp57577_TGAC_v2_gene27642, Tp57577_TGAC_v2_gene30248, Tp57577_TGAC_v2_gene29244, Tp57577_TGAC_v2_gene35714, Tp57577_TGAC_v2_gene9485, Tp57577_TGAC_v2_gene36586, Tp57577_TGAC_v2_gene15681, Tp57577_TGAC_v2_gene28491, Tp57577_TGAC_v2_gene10968, Tp57577_TGAC_v2_gene29468, Tp57577_TGAC_v2_gene31206, Tp57577_TGAC_v2_gene37709, Tp57577_TGAC_v2_gene27658, Tp57577_TGAC_v2_gene33319, Tp57577_TGAC_v2_gene33509, Tp57577_TGAC_v2_gene22352, Tp57577_TGAC_v2_gene14204, Tp57577_TGAC_v2_gene40332, Tp57577_TGAC_v2_gene14131,
Tp57577_TGAC_v2_gene22946, Tp57577_TGAC_v2_gene3692, Tp57577_TGAC_v2_gene6614, Tp57577_TGAC_v2_gene35314, Tp57577_TGAC_v2_gene38529, Tp57577_TGAC_v2_gene6372, Tp57577_TGAC_v2_gene35600, Tp57577_TGAC_v2_gene14697, Tp57577_TGAC_v2_gene26262, Tp57577_TGAC_v2_gene25128, Tp57577_TGAC_v2_gene11140, Tp57577_TGAC_v2_gene23836, Tp57577_TGAC_v2_gene21130, Tp57577_TGAC_v2_gene32912, Tp57577_TGAC_v2_gene4820, Tp57577_TGAC_v2_gene17776, Tp57577_TGAC_v2_gene28249, Tp57577_TGAC_v2_gene30150, Tp57577_TGAC_v2_gene20773, Tp57577_TGAC_v2_gene28053, Tp57577_TGAC_v2_gene27933, Tp57577_TGAC_v2_gene17733, Tp57577_TGAC_v2_gene34850, Tp57577_TGAC_v2_gene39233, Tp57577_TGAC_v2_gene35045,
Tp57577_TGAC_v2_gene33316, Tp57577_TGAC_v2_gene18774, Tp57577_TGAC_v2_gene21813, Tp57577_TGAC_v2_gene9758, Tp57577_TGAC_v2_gene38179, Tp57577_TGAC_v2_gene5986, Tp57577_TGAC_v2_gene26360, Tp57577_TGAC_v2_gene36013, Tp57577_TGAC_v2_gene34879, Tp57577_TGAC_v2_gene23683, Tp57577_TGAC_v2_gene37368, Tp57577_TGAC_v2_gene26292, Tp57577_TGAC_v2_gene3112, Tp57577_TGAC_v2_gene12115, Tp57577_TGAC_v2_gene19102, Tp57577_TGAC_v2_gene8450, Tp57577_TGAC_v2_gene340, Tp57577_TGAC_v2_gene37302, Tp57577_TGAC_v2_gene23828, Tp57577_TGAC_v2_gene11323, Tp57577_TGAC_v2_gene23860, Tp57577_TGAC_v2_gene25982, Tp57577_TGAC_v2_gene22724, Tp57577_TGAC_v2_gene23605, Tp57577_TGAC_v2_gene15978,
Tp57577_TGAC_v2_gene40299, Tp57577_TGAC_v2_gene32564, Tp57577_TGAC_v2_gene20984, Tp57577_TGAC_v2_gene35019, Tp57577_TGAC_v2_gene39135, Tp57577_TGAC_v2_gene35814, Tp57577_TGAC_v2_gene1715, Tp57577_TGAC_v2_gene3679, Tp57577_TGAC_v2_gene27820, Tp57577_TGAC_v2_gene32886, Tp57577_TGAC_v2_gene27370, Tp57577_TGAC_v2_gene10503, Tp57577_TGAC_v2_gene32093, Tp57577_TGAC_v2_gene11755, Tp57577_TGAC_v2_gene26130, Tp57577_TGAC_v2_gene40738, Tp57577_TGAC_v2_gene4488, Tp57577_TGAC_v2_gene22366, Tp57577_TGAC_v2_gene17471, Tp57577_TGAC_v2_gene7772, Tp57577_TGAC_v2_gene16492, Tp57577_TGAC_v2_gene141, Tp57577_TGAC_v2_gene28943, Tp57577_TGAC_v2_gene36845, Tp57577_TGAC_v2_gene35474,
Tp57577_TGAC_v2_gene38568, Tp57577_TGAC_v2_gene4476, Tp57577_TGAC_v2_gene15950, Tp57577_TGAC_v2_gene18326, Tp57577_TGAC_v2_gene11009, Tp57577_TGAC_v2_gene21334, Tp57577_TGAC_v2_gene11466, Tp57577_TGAC_v2_gene10292, Tp57577_TGAC_v2_gene4066, Tp57577_TGAC_v2_gene1449, Tp57577_TGAC_v2_gene7756, Tp57577_TGAC_v2_gene20835, Tp57577_TGAC_v2_gene8698, Tp57577_TGAC_v2_gene14747, Tp57577_TGAC_v2_gene29092, Tp57577_TGAC_v2_gene28259, Tp57577_TGAC_v2_gene15583, Tp57577_TGAC_v2_gene19151, Tp57577_TGAC_v2_gene40186, Tp57577_TGAC_v2_gene25529, Tp57577_TGAC_v2_gene13802, Tp57577_TGAC_v2_gene15121, Tp57577_TGAC_v2_gene32276, Tp57577_TGAC_v2_gene27265, Tp57577_TGAC_v2_gene24770,
Tp57577_TGAC_v2_gene30929, Tp57577_TGAC_v2_gene2104, Tp57577_TGAC_v2_gene5774, Tp57577_TGAC_v2_gene29541, Tp57577_TGAC_v2_gene36979, Tp57577_TGAC_v2_gene29931, Tp57577_TGAC_v2_gene15397, Tp57577_TGAC_v2_gene21599, Tp57577_TGAC_v2_gene17853, Tp57577_TGAC_v2_gene35288, Tp57577_TGAC_v2_gene21434, Tp57577_TGAC_v2_gene6495, Tp57577_TGAC_v2_gene4874, Tp57577_TGAC_v2_gene18525, Tp57577_TGAC_v2_gene31927, Tp57577_TGAC_v2_gene3374, Tp57577_TGAC_v2_gene2224, Tp57577_TGAC_v2_gene1657, Tp57577_TGAC_v2_gene40181, Tp57577_TGAC_v2_gene14581, Tp57577_TGAC_v2_gene5028, Tp57577_TGAC_v2_gene6296, Tp57577_TGAC_v2_gene6572, Tp57577_TGAC_v2_gene38548, Tp57577_TGAC_v2_gene33602,
Tp57577_TGAC_v2_gene2580, Tp57577_TGAC_v2_gene23661, Tp57577_TGAC_v2_gene34957, Tp57577_TGAC_v2_gene21194, Tp57577_TGAC_v2_gene35434, Tp57577_TGAC_v2_gene12878, Tp57577_TGAC_v2_gene9043, Tp57577_TGAC_v2_gene26945, Tp57577_TGAC_v2_gene13468, Tp57577_TGAC_v2_gene13430, Tp57577_TGAC_v2_gene23804, Tp57577_TGAC_v2_gene38375, Tp57577_TGAC_v2_gene30541, Tp57577_TGAC_v2_gene14160, Tp57577_TGAC_v2_gene26291, Tp57577_TGAC_v2_gene6065, Tp57577_TGAC_v2_gene14109, Tp57577_TGAC_v2_gene36469, Tp57577_TGAC_v2_gene22964, Tp57577_TGAC_v2_gene38403, Tp57577_TGAC_v2_gene29299, Tp57577_TGAC_v2_gene10693, Tp57577_TGAC_v2_gene10939, Tp57577_TGAC_v2_gene37780, Tp57577_TGAC_v2_gene30641,
Tp57577_TGAC_v2_gene10489, Tp57577_TGAC_v2_gene4042, Tp57577_TGAC_v2_gene14298, Tp57577_TGAC_v2_gene30346, Tp57577_TGAC_v2_gene31893, Tp57577_TGAC_v2_gene32311, Tp57577_TGAC_v2_gene23514, Tp57577_TGAC_v2_gene710, Tp57577_TGAC_v2_gene12786, Tp57577_TGAC_v2_gene30218, Tp57577_TGAC_v2_gene3168, Tp57577_TGAC_v2_gene28537, Tp57577_TGAC_v2_gene4313, Tp57577_TGAC_v2_gene19616, Tp57577_TGAC_v2_gene29052, Tp57577_TGAC_v2_gene20046, Tp57577_TGAC_v2_gene22552, Tp57577_TGAC_v2_gene30257, Tp57577_TGAC_v2_gene31262, Tp57577_TGAC_v2_gene22057, Tp57577_TGAC_v2_gene611, Tp57577_TGAC_v2_gene3857, Tp57577_TGAC_v2_gene5182, Tp57577_TGAC_v2_gene20819, Tp57577_TGAC_v2_gene14805,
Tp57577_TGAC_v2_gene22429, Tp57577_TGAC_v2_gene38732, Tp57577_TGAC_v2_gene32417, Tp57577_TGAC_v2_gene40628, Tp57577_TGAC_v2_gene28208, Tp57577_TGAC_v2_gene1699, Tp57577_TGAC_v2_gene28073, Tp57577_TGAC_v2_gene24916, Tp57577_TGAC_v2_gene21139, Tp57577_TGAC_v2_gene11380, Tp57577_TGAC_v2_gene36132, Tp57577_TGAC_v2_gene16101, Tp57577_TGAC_v2_gene31622, Tp57577_TGAC_v2_gene30930, Tp57577_TGAC_v2_gene37378, Tp57577_TGAC_v2_gene4965, Tp57577_TGAC_v2_gene21234, Tp57577_TGAC_v2_gene25891, Tp57577_TGAC_v2_gene3045, Tp57577_TGAC_v2_gene30872, Tp57577_TGAC_v2_gene22414, Tp57577_TGAC_v2_gene6550, Tp57577_TGAC_v2_gene12829, Tp57577_TGAC_v2_gene36450, Tp57577_TGAC_v2_gene24422,
Tp57577_TGAC_v2_gene11874, Tp57577_TGAC_v2_gene25086, Tp57577_TGAC_v2_gene2405, Tp57577_TGAC_v2_gene27353, Tp57577_TGAC_v2_gene3848, Tp57577_TGAC_v2_gene4031, Tp57577_TGAC_v2_gene36324, Tp57577_TGAC_v2_gene19440, Tp57577_TGAC_v2_gene32699, Tp57577_TGAC_v2_gene28755, Tp57577_TGAC_v2_gene5210, Tp57577_TGAC_v2_gene24051, Tp57577_TGAC_v2_gene3476, Tp57577_TGAC_v2_gene2933, Tp57577_TGAC_v2_gene38707, Tp57577_TGAC_v2_gene29885, Tp57577_TGAC_v2_gene40855, Tp57577_TGAC_v2_gene25826, Tp57577_TGAC_v2_gene8224, Tp57577_TGAC_v2_gene3373, Tp57577_TGAC_v2_gene20558, Tp57577_TGAC_v2_gene32498, Tp57577_TGAC_v2_gene34894, Tp57577_TGAC_v2_gene33056, Tp57577_TGAC_v2_gene16673,
Tp57577_TGAC_v2_gene31895, Tp57577_TGAC_v2_gene28428, Tp57577_TGAC_v2_gene22271, Tp57577_TGAC_v2_gene9769, Tp57577_TGAC_v2_gene1366, Tp57577_TGAC_v2_gene19763, Tp57577_TGAC_v2_gene14244, Tp57577_TGAC_v2_gene39366, Tp57577_TGAC_v2_gene38427, Tp57577_TGAC_v2_gene16921, Tp57577_TGAC_v2_gene39692, Tp57577_TGAC_v2_gene17463, Tp57577_TGAC_v2_gene11370, Tp57577_TGAC_v2_gene14448, Tp57577_TGAC_v2_gene22774, Tp57577_TGAC_v2_gene18377, Tp57577_TGAC_v2_gene36983, Tp57577_TGAC_v2_gene37408, Tp57577_TGAC_v2_gene13732, Tp57577_TGAC_v2_gene15683, Tp57577_TGAC_v2_gene23927, Tp57577_TGAC_v2_gene22699, Tp57577_TGAC_v2_gene32036, Tp57577_TGAC_v2_gene10638, Tp57577_TGAC_v2_gene22016,
Tp57577_TGAC_v2_gene19559, Tp57577_TGAC_v2_gene32284, Tp57577_TGAC_v2_gene758, Tp57577_TGAC_v2_gene17779, Tp57577_TGAC_v2_gene20882, Tp57577_TGAC_v2_gene35753, Tp57577_TGAC_v2_gene2965, Tp57577_TGAC_v2_gene16012, Tp57577_TGAC_v2_gene11593, Tp57577_TGAC_v2_gene21705, Tp57577_TGAC_v2_gene7526, Tp57577_TGAC_v2_gene280, Tp57577_TGAC_v2_gene30151, Tp57577_TGAC_v2_gene12499, Tp57577_TGAC_v2_gene21644, Tp57577_TGAC_v2_gene20891, Tp57577_TGAC_v2_gene27570, Tp57577_TGAC_v2_gene31518, Tp57577_TGAC_v2_gene11548, Tp57577_TGAC_v2_gene29559, Tp57577_TGAC_v2_gene18135, Tp57577_TGAC_v2_gene32289, Tp57577_TGAC_v2_gene27143, Tp57577_TGAC_v2_gene2262, Tp57577_TGAC_v2_gene4863,
Tp57577_TGAC_v2_gene28486, Tp57577_TGAC_v2_gene11279, Tp57577_TGAC_v2_gene23785, Tp57577_TGAC_v2_gene20050, Tp57577_TGAC_v2_gene13876, Tp57577_TGAC_v2_gene22351, Tp57577_TGAC_v2_gene27498, Tp57577_TGAC_v2_gene14541, Tp57577_TGAC_v2_gene26912, Tp57577_TGAC_v2_gene30294, Tp57577_TGAC_v2_gene19923, Tp57577_TGAC_v2_gene4243, Tp57577_TGAC_v2_gene27940, Tp57577_TGAC_v2_gene18539, Tp57577_TGAC_v2_gene7131, Tp57577_TGAC_v2_gene26080, Tp57577_TGAC_v2_gene17580, Tp57577_TGAC_v2_gene36637, Tp57577_TGAC_v2_gene38887, Tp57577_TGAC_v2_gene34075, Tp57577_TGAC_v2_gene9077, Tp57577_TGAC_v2_gene28084, Tp57577_TGAC_v2_gene40217, Tp57577_TGAC_v2_gene33376, Tp57577_TGAC_v2_gene6200,
Tp57577_TGAC_v2_gene29745, Tp57577_TGAC_v2_gene35136, Tp57577_TGAC_v2_gene5026, Tp57577_TGAC_v2_gene40700, Tp57577_TGAC_v2_gene17496, Tp57577_TGAC_v2_gene12434, Tp57577_TGAC_v2_gene15165, Tp57577_TGAC_v2_gene24586, Tp57577_TGAC_v2_gene16508, lipase, Tp57577_TGAC_v2_gene13323, Tp57577_TGAC_v2_gene2969, Tp57577_TGAC_v2_gene22914, Tp57577_TGAC_v2_gene18777, Tp57577_TGAC_v2_gene37760, Tp57577_TGAC_v2_gene13795, Tp57577_TGAC_v2_gene516, Tp57577_TGAC_v2_gene6579, Tp57577_TGAC_v2_gene30252, Tp57577_TGAC_v2_gene713, Tp57577_TGAC_v2_gene20777, Tp57577_TGAC_v2_gene11352, Tp57577_TGAC_v2_gene17096, Tp57577_TGAC_v2_gene29172, Tp57577_TGAC_v2_gene6939,
Tp57577_TGAC_v2_gene38376, Tp57577_TGAC_v2_gene5835, Tp57577_TGAC_v2_gene39508, Tp57577_TGAC_v2_gene25084, Tp57577_TGAC_v2_gene9477, Tp57577_TGAC_v2_gene6534, Tp57577_TGAC_v2_gene16340, Tp57577_TGAC_v2_gene23918, Tp57577_TGAC_v2_gene37219, Tp57577_TGAC_v2_gene15128, Tp57577_TGAC_v2_gene30200, Tp57577_TGAC_v2_gene16231, Tp57577_TGAC_v2_gene21446, Tp57577_TGAC_v2_gene1641, Tp57577_TGAC_v2_gene4427, Tp57577_TGAC_v2_gene39590, Tp57577_TGAC_v2_gene15102, Tp57577_TGAC_v2_gene36148, Tp57577_TGAC_v2_gene21774, Tp57577_TGAC_v2_gene23887, Tp57577_TGAC_v2_gene15349, Tp57577_TGAC_v2_gene35956, Tp57577_TGAC_v2_gene23540, Tp57577_TGAC_v2_gene31626, Tp57577_TGAC_v2_gene14841,
Tp57577_TGAC_v2_gene18004, Tp57577_TGAC_v2_gene736, Tp57577_TGAC_v2_gene4033, Tp57577_TGAC_v2_gene27860, Tp57577_TGAC_v2_gene2023, Tp57577_TGAC_v2_gene36127, Tp57577_TGAC_v2_gene30791, Tp57577_TGAC_v2_gene6715, Tp57577_TGAC_v2_gene28293, Tp57577_TGAC_v2_gene20154, Tp57577_TGAC_v2_gene28174, Tp57577_TGAC_v2_gene38449, Tp57577_TGAC_v2_gene16484, Tp57577_TGAC_v2_gene3000, Tp57577_TGAC_v2_gene20867, Tp57577_TGAC_v2_gene38992, Tp57577_TGAC_v2_gene25688, Tp57577_TGAC_v2_gene14989, Tp57577_TGAC_v2_gene15802, Tp57577_TGAC_v2_gene2426, Tp57577_TGAC_v2_gene28564, Tp57577_TGAC_v2_gene30910, Tp57577_TGAC_v2_gene34740, Tp57577_TGAC_v2_gene20986, Tp57577_TGAC_v2_gene35842,
Tp57577_TGAC_v2_gene40523, Tp57577_TGAC_v2_gene21438, Tp57577_TGAC_v2_gene26856, Tp57577_TGAC_v2_gene9410, Tp57577_TGAC_v2_gene6963, Tp57577_TGAC_v2_gene32394, Tp57577_TGAC_v2_gene36754, Tp57577_TGAC_v2_gene12877, Tp57577_TGAC_v2_gene18376, Tp57577_TGAC_v2_gene6322, Tp57577_TGAC_v2_gene37521, Tp57577_TGAC_v2_gene19547, Tp57577_TGAC_v2_gene20740, Tp57577_TGAC_v2_gene33665, Tp57577_TGAC_v2_gene27418, Tp57577_TGAC_v2_gene38626, Tp57577_TGAC_v2_gene27253, Tp57577_TGAC_v2_gene34334, Tp57577_TGAC_v2_gene6169, Tp57577_TGAC_v2_gene7557, Tp57577_TGAC_v2_gene32348, Tp57577_TGAC_v2_gene5442, Tp57577_TGAC_v2_gene7011, Tp57577_TGAC_v2_gene2499, Tp57577_TGAC_v2_gene34104,
Tp57577_TGAC_v2_gene17202, Tp57577_TGAC_v2_gene38503, Tp57577_TGAC_v2_gene27327, Tp57577_TGAC_v2_gene27691, Tp57577_TGAC_v2_gene8888, Tp57577_TGAC_v2_gene27077, Tp57577_TGAC_v2_gene15592, Tp57577_TGAC_v2_gene9685, Tp57577_TGAC_v2_gene21093, Tp57577_TGAC_v2_gene31474, Tp57577_TGAC_v2_gene26089, Tp57577_TGAC_v2_gene13748, Tp57577_TGAC_v2_gene33099, Tp57577_TGAC_v2_gene16213, Tp57577_TGAC_v2_gene31512, Tp57577_TGAC_v2_gene40372, Tp57577_TGAC_v2_gene5268, Tp57577_TGAC_v2_gene15273, Tp57577_TGAC_v2_gene20534, Tp57577_TGAC_v2_gene30934, Tp57577_TGAC_v2_gene5831, Tp57577_TGAC_v2_gene13744, Tp57577_TGAC_v2_gene21175, Tp57577_TGAC_v2_gene7598, Tp57577_TGAC_v2_gene33345,
Tp57577_TGAC_v2_gene20639, Tp57577_TGAC_v2_gene5252, Tp57577_TGAC_v2_gene11006, Tp57577_TGAC_v2_gene7130, Tp57577_TGAC_v2_gene9852, Tp57577_TGAC_v2_gene32236, Tp57577_TGAC_v2_gene54, Tp57577_TGAC_v2_gene29833, Tp57577_TGAC_v2_gene18301, Tp57577_TGAC_v2_gene29779, Tp57577_TGAC_v2_gene9129, Tp57577_TGAC_v2_gene36880, Tp57577_TGAC_v2_gene22397, Tp57577_TGAC_v2_gene28985, Tp57577_TGAC_v2_gene29329, Tp57577_TGAC_v2_gene14357, Tp57577_TGAC_v2_gene14625, Tp57577_TGAC_v2_gene36550, Tp57577_TGAC_v2_gene14110, Tp57577_TGAC_v2_gene9904, Tp57577_TGAC_v2_gene19258, Tp57577_TGAC_v2_gene14040, Tp57577_TGAC_v2_gene26297, Tp57577_TGAC_v2_gene19209, Tp57577_TGAC_v2_gene18763,
Tp57577_TGAC_v2_gene12820, Tp57577_TGAC_v2_gene25032, Tp57577_TGAC_v2_gene38564, Tp57577_TGAC_v2_gene20557, Tp57577_TGAC_v2_gene16813, Tp57577_TGAC_v2_gene18017, Tp57577_TGAC_v2_gene20851, Tp57577_TGAC_v2_gene26159, Tp57577_TGAC_v2_gene30501, Tp57577_TGAC_v2_gene34635, Tp57577_TGAC_v2_gene29696, Tp57577_TGAC_v2_gene22842, Tp57577_TGAC_v2_gene8061, Tp57577_TGAC_v2_gene31461, Tp57577_TGAC_v2_gene37405, Tp57577_TGAC_v2_gene35856, Tp57577_TGAC_v2_gene4287, Tp57577_TGAC_v2_gene5807, Tp57577_TGAC_v2_gene15664, Tp57577_TGAC_v2_gene39128, Tp57577_TGAC_v2_gene39532, Tp57577_TGAC_v2_gene7012, Tp57577_TGAC_v2_gene11959, Tp57577_TGAC_v2_gene19223, Tp57577_TGAC_v2_gene8170,
Tp57577_TGAC_v2_gene28922, Tp57577_TGAC_v2_gene4742, Tp57577_TGAC_v2_gene27902, Tp57577_TGAC_v2_gene11790, Tp57577_TGAC_v2_gene3191, Tp57577_TGAC_v2_gene31756, Tp57577_TGAC_v2_gene18125, Tp57577_TGAC_v2_gene15088, Tp57577_TGAC_v2_gene1520, Tp57577_TGAC_v2_gene38101, Tp57577_TGAC_v2_gene3763, Tp57577_TGAC_v2_gene18519, Tp57577_TGAC_v2_gene18832, Tp57577_TGAC_v2_gene3810, Tp57577_TGAC_v2_gene5695, Tp57577_TGAC_v2_gene22426
